One subsystem of EMBL GEMs Bacillus coahuilensis m4 4, a genome-scale metabolic model of Bacillus coahuilensis m4 4: 68 reactions and 21 genes.
The model file names no subsystems; reactions are grouped by the subsystem or pathway that their identifiers have in BiGG, VMH, KEGG or MetaCyc, so a group may be only a fragment of its pathway.

- 2-dodecanoyl-sn-glycerol 3-phosphate [periplasm] => 2-dodecanoyl-sn-glycerol 3-phosphate [cytosol]. 2-Acyl-sn-glycero-3-phosphatidate (n-C12:0) transporter via facilitated diffusion (periplasm), no gene assigned.
- 2-octadecanoyl-sn-glycerol 3-phosphate [periplasm] => 2-octadecanoyl-sn-glycerol 3-phosphate [cytosol]. 2-Acyl-sn-glycero-3-phosphatidate (n-C18:0) transporter via facilitated diffusion (periplasm), no gene assigned.
- 2-octadec-11-enoyl-sn-glycerol 3-phosphate [periplasm] => 2-octadec-11-enoyl-sn-glycerol 3-phosphate [cytosol]. 2-Acyl-sn-glycero-3-phosphatidate (n-C18:1) transporter via facilitated diffusion (periplasm), no gene assigned.
- 2-Acyl-sn-glycero-3-phosphoethanolamine (n-C12:0) [periplasm] => 2-Acyl-sn-glycero-3-phosphoethanolamine (n-C12:0) [cytosol]. 2-Acyl-sn-glycero-3-phosphoethanolamine (n-C12:0) transporter via facilitated diffusion (periplasm), no gene assigned.
- 2-Acyl-sn-glycero-3-phosphoethanolamine (n-C14:0) [periplasm] => 2-Acyl-sn-glycero-3-phosphoethanolamine (n-C14:0) [cytosol]. 2-Acyl-sn-glycero-3-phosphoethanolamine (n-C14:0) transporter via facilitated diffusion (periplasm), no gene assigned.
- 2-Acyl-sn-glycero-3-phosphoethanolamine (n-C14:1) [periplasm] => 2-Acyl-sn-glycero-3-phosphoethanolamine (n-C14:1) [cytosol]. 2-Acyl-sn-glycero-3-phosphoethanolamine (n-C14:1) transporter via facilitated diffusion (periplasm), no gene assigned.
- 2-Acyl-sn-glycero-3-phosphoethanolamine (n-C16:0) [periplasm] => 2-Acyl-sn-glycero-3-phosphoethanolamine (n-C16:0) [cytosol]. 2-Acyl-sn-glycero-3-phosphoethanolamine (n-C16:0) transporter via facilitated diffusion (periplasm), no gene assigned.
- 2-Acyl-sn-glycero-3-phosphoethanolamine (n-C18:0) [periplasm] => 2-Acyl-sn-glycero-3-phosphoethanolamine (n-C18:0) [cytosol]. 2-Acyl-sn-glycero-3-phosphoethanolamine (n-C18:0) transporter via facilitated diffusion (periplasm), no gene assigned.
- 2-Acyl-sn-glycero-3-phosphoethanolamine (n-C18:1) [periplasm] => 2-Acyl-sn-glycero-3-phosphoethanolamine (n-C18:1) [cytosol]. 2-Acyl-sn-glycero-3-phosphoethanolamine (n-C18:1) transporter via facilitated diffusion (periplasm), no gene assigned.
- 2-Acyl-sn-glycero-3-phosphoglycerol (n-C18:1) [periplasm] => 2-Acyl-sn-glycero-3-phosphoglycerol (n-C18:1) [cytosol]. 2-Acyl-sn-glycero-3-phosphoglycerol (n-C18:1) transporter via facilitated diffusion (periplasm), no gene assigned.
- H+ [periplasm] + 2-Dehydro-D-gluconate [periplasm] => H+ [cytosol] + 2-Dehydro-D-gluconate [cytosol]. 2DHGLCNkt tpp, no gene assigned.
- 2-Oxobutanoate [cytosol] + H+ [cytosol] => H+ [periplasm] + 2-Oxobutanoate [periplasm]. 2-oxobutanoate transport out via proton symport (periplasm), no gene assigned.
- H+ [periplasm] + 4-Hydroxybenzaldehyde [periplasm] => H+ [cytosol] + 4-Hydroxybenzaldehyde [cytosol]. 4-hydroxybenzoaldehyde transport in via proton symport  (periplasm), no gene assigned.
- H+ [periplasm] + 4-Hydroxyphenylacetate [periplasm] => H+ [cytosol] + 4-Hydroxyphenylacetate [cytosol]. 4 hydroxyphenylacetate transport in via proton symport periplasm, encoded by WP_010172559.1 or WP_010174122.1.
- H+ [periplasm] + 4-Hydroxy-L-threonine [periplasm] <=> 4-Hydroxy-L-threonine [cytosol] + H+ [cytosol]. 4-hydroxy-L-threonine transport, no gene assigned.
- Adenine [periplasm] + H+ [periplasm] <=> Adenine [cytosol] + H+ [cytosol]. Adenine transport via proton symport (reversible) (periplasm), encoded by WP_010172102.1.
- Allantoin [periplasm] + H+ [periplasm] <=> Allantoin [cytosol] + H+ [cytosol]. Allantoin transport in via proton symport (periplasm), no gene assigned.
- L-Arabinose [cytosol] + H+ [periplasm] => H+ [cytosol] + L-Arabinose [periplasm]. L-arabinose transport via proton antiport (periplasm), encoded by WP_010174738.1.
- H+ [periplasm] + Benzaldehyde [periplasm] => H+ [cytosol] + Benzaldehyde [cytosol]. Benzaldehyde transport in via proton symport (periplasm), no gene assigned.
- ATP [cytosol] + H2O [cytosol] + Choline [periplasm] => ADP [cytosol] + Choline [cytosol] + H+ [cytosol] + Phosphate [cytosol]. Choline transport via ABC system (periplasm), encoded by WP_010173777.1 and WP_010173780.1 and WP_010173782.1.
- ATP [cytosol] + H2O [cytosol] + L-Carnitine [periplasm] => ADP [cytosol] + L-Carnitine [cytosol] + H+ [cytosol] + Phosphate [cytosol]. L-carnitine transport via ABC system (periplasm), encoded by WP_010173777.1 and WP_010173780.1 and WP_010173782.1.
- L-Carnitine [periplasm] + H+ [periplasm] <=> L-Carnitine [cytosol] + H+ [cytosol]. L-carnitine outward transport (H+ antiport), no gene assigned.
- D-Alanine [periplasm] + H+ [periplasm] => D-Alanine [cytosol] + H+ [cytosol]. D-alanine transport in via proton symport (periplasm), encoded by WP_010170706.1.
- H+ [periplasm] + D Arabinose [cytosol] => H+ [cytosol] + D Arabinose [periplasm]. D-arabinose transport via proton antiport (periplasm), encoded by WP_010175452.1.
- H+ [periplasm] + D-Lactate [periplasm] <=> H+ [cytosol] + D-Lactate [cytosol]. D-lactate transport via proton symport (periplasm), encoded by WP_010170290.1.
- GTP [cytosol] + H2O [cytosol] + Fe2+ [periplasm] => Fe2+ [cytosol] + GDP [cytosol] + H+ [cytosol] + Phosphate [cytosol]. Iron (II) transport via ABC system (GTP) (periplasm), encoded by WP_010172431.1.
- ATP [cytosol] + Enterochelin [cytosol] + H2O [cytosol] => ADP [cytosol] + H+ [cytosol] + Phosphate [cytosol] + Enterochelin [periplasm]. Enterochelin transport2 via ABC system periplasm, encoded by WP_081447421.1.
- Phosphoenolpyruvate [cytosol] + D-Fructose [periplasm] => D-Fructose 1-phosphate [cytosol] + Pyruvate [cytosol]. D-fructose transport via PEP:Pyr PTS (periplasm), no gene assigned.
- ATP [cytosol] + H2O [cytosol] + Glycerol 3-phosphate [periplasm] => ADP [cytosol] + Glycerol 3-phosphate [cytosol] + H+ [cytosol] + Phosphate [cytosol]. Sn-Glycerol 3-phosphate transport via ABC system (periplasm) (EC 3.6.3.20), no gene assigned.
- Glycolate [periplasm] + H+ [periplasm] <=> Glycolate [cytosol] + H+ [cytosol]. Glycolate transport via proton symport, reversible (periplasm), encoded by WP_010170290.1.
- Guanine [periplasm] + H+ [periplasm] => Guanine [cytosol] + H+ [cytosol]. Guanine transport in via proton symport (periplasm), encoded by WP_010172102.1.
- H2O [periplasm] <=> H2O [cytosol]. H2O transport via diffusion (periplasm), spontaneous (no gene).
- Hydrogen sulfide [cytosol] => Hydrogen sulfide [periplasm]. H2s transport (periplasm), spontaneous (no gene).
- H+ [periplasm] + Hexanoate (n-C6:0) [periplasm] <=> H+ [cytosol] + Hexanoate (n-C6:0) [cytosol]. Hexanoate transport via proton symport, reversible (periplasm), no gene assigned.
- H+ [periplasm] + Hypoxanthine [periplasm] => H+ [cytosol] + Hypoxanthine [cytosol]. Hypoxanthine transport in via proton symport (periplasm), encoded by WP_010172102.1.
- Myo-Inositol [periplasm] + Sodium [periplasm] => Myo-Inositol [cytosol] + Sodium [cytosol]. Na+/myo-inositol symporter (periplasm), encoded by WP_010174680.1.
- Melibiose [cytosol] + H+ [periplasm] => H+ [cytosol] + Melibiose [periplasm]. Melibiose transport in via antiport (periplasm), encoded by WP_010174738.1.
- ATP [cytosol] + H2O [cytosol] + 1,2-didodecanoyl-sn-glycerol 3-phosphate [cytosol] => ADP [cytosol] + H+ [cytosol] + Phosphate [cytosol] + 1,2-didodecanoyl-sn-glycerol 3-phosphate [periplasm]. Phosphatidate transport via ABC system (n-C12:0, periplasm), encoded by WP_010170716.1 or WP_010170974.1.
- ATP [cytosol] + H2O [cytosol] + 1,2-ditetradecanoyl-sn-glycerol 3-phosphate [cytosol] => ADP [cytosol] + H+ [cytosol] + Phosphate [cytosol] + 1,2-ditetradecanoyl-sn-glycerol 3-phosphate [periplasm]. Phosphatidate transport via ABC system (n-C14:0, periplasm), encoded by WP_010170716.1 or WP_010170974.1.
- ATP [cytosol] + H2O [cytosol] + 1,2-dihexadecanoyl-sn-glycerol 3-phosphate [cytosol] => ADP [cytosol] + H+ [cytosol] + Phosphate [cytosol] + 1,2-dihexadecanoyl-sn-glycerol 3-phosphate [periplasm]. Phosphatidate transport via ABC system (n-C16:0, periplasm), encoded by WP_010170716.1 or WP_010170974.1.
- ATP [cytosol] + H2O [cytosol] + 1,2-dihexadec-9-enoyl-sn-glycerol 3-phosphate [cytosol] => ADP [cytosol] + H+ [cytosol] + Phosphate [cytosol] + 1,2-dihexadec-9-enoyl-sn-glycerol 3-phosphate [periplasm]. Phosphatidate transport via ABC system (n-C16:1, periplasm), encoded by WP_010170716.1 or WP_010170974.1.
- ATP [cytosol] + H2O [cytosol] + 1,2-dioctadecanoyl-sn-glycerol 3-phosphate [cytosol] => ADP [cytosol] + H+ [cytosol] + Phosphate [cytosol] + 1,2-dioctadecanoyl-sn-glycerol 3-phosphate [periplasm]. Phosphatidate transport via ABC system (n-C18:0, periplasm), encoded by WP_010170716.1 or WP_010170974.1.
- ATP [cytosol] + H2O [cytosol] + 1,2-dioctadec-11-enoyl-sn-glycerol 3-phosphate [cytosol] => ADP [cytosol] + H+ [cytosol] + Phosphate [cytosol] + 1,2-dioctadec-11-enoyl-sn-glycerol 3-phosphate [periplasm]. Phosphatidate transport via ABC system (n-C18:1, periplasm), encoded by WP_010170716.1 or WP_010170974.1.
- Sodium [periplasm] + Phenylacetic acid [periplasm] <=> Sodium [cytosol] + Phenylacetic acid [cytosol]. Phenylacetic acid transport via sodium symport MSF, no gene assigned.
- ATP [cytosol] + H2O [cytosol] + Phosphatidylethanolamine (didodecanoyl, n-C12:0) [cytosol] => ADP [cytosol] + H+ [cytosol] + Phosphate [cytosol] + Phosphatidylethanolamine (didodecanoyl, n-C12:0) [periplasm]. Phosphatidylethanolamine transport via ABC system (n-C12:0, periplasm), encoded by WP_010170716.1 or WP_010170974.1.
- ATP [cytosol] + H2O [cytosol] + Phosphatidylethanolamine (ditetradecanoyl, n-C14:0) [cytosol] => ADP [cytosol] + H+ [cytosol] + Phosphate [cytosol] + Phosphatidylethanolamine (ditetradecanoyl, n-C14:0) [periplasm]. Phosphatidylethanolamine transport via ABC system (n-C14:0, periplasm), encoded by WP_010170716.1 or WP_010170974.1.
- ATP [cytosol] + H2O [cytosol] + Phosphatidylethanolamine (ditetradec-7-enoyl, n-C14:1) [cytosol] => ADP [cytosol] + H+ [cytosol] + Phosphate [cytosol] + Phosphatidylethanolamine (ditetradec-7-enoyl, n-C14:1) [periplasm]. Phosphatidylethanolamine transport via ABC system (n-C14:1, periplasm), encoded by WP_010170716.1 or WP_010170974.1.
- ATP [cytosol] + H2O [cytosol] + Phosphatidylethanolamine (dihexadecanoyl, n-C16:0) [cytosol] => ADP [cytosol] + H+ [cytosol] + Phosphate [cytosol] + Phosphatidylethanolamine (dihexadecanoyl, n-C16:0) [periplasm]. Phosphatidylethanolamine transport via ABC system (n-C16:0, periplasm), encoded by WP_010170716.1 or WP_010170974.1.
- ATP [cytosol] + H2O [cytosol] + Phosphatidylethanolamine (dioctadecanoyl, n-C18:0) [cytosol] => ADP [cytosol] + H+ [cytosol] + Phosphate [cytosol] + Phosphatidylethanolamine (dioctadecanoyl, n-C18:0) [periplasm]. Phosphatidylethanolamine transport via ABC system (n-C18:0, periplasm), encoded by WP_010170716.1 or WP_010170974.1.
- ATP [cytosol] + H2O [cytosol] + Phosphatidylethanolamine (dioctadec-11-enoyl, n-C18:1) [cytosol] => ADP [cytosol] + H+ [cytosol] + Phosphate [cytosol] + Phosphatidylethanolamine (dioctadec-11-enoyl, n-C18:1) [periplasm]. Phosphatidylethanolamine transport via ABC system (n-C18:1, periplasm), encoded by WP_010170716.1 or WP_010170974.1.
- ATP [cytosol] + H2O [cytosol] + Phosphatidylglycerol (dioctadec-11-enoyl, n-C18:1) [cytosol] => ADP [cytosol] + H+ [cytosol] + Phosphate [cytosol] + Phosphatidylglycerol (dioctadec-11-enoyl, n-C18:1) [periplasm]. Phosphatidylglycerol transport via ABC system (n-C18:1, periplasm), encoded by WP_010170716.1 or WP_010170974.1.
- ATP [cytosol] + H2O [cytosol] + Phosphatidylglycerophosphate (dioctadec-11-enoyl, n-C18:1) [cytosol] => ADP [cytosol] + H+ [cytosol] + Phosphate [cytosol] + Phosphatidylglycerophosphate (dioctadec-11-enoyl, n-C18:1) [periplasm]. Phosphatidylglycerophosphate transport via ABC system (n-C18:1, periplasm), encoded by WP_010170716.1 or WP_010170974.1.
- Propanal [cytosol] <=> Propanal [periplasm]. Propanal transport via channel (periplasm), no gene assigned.
- Sodium [periplasm] + Propionate (n-C3:0) [periplasm] => Sodium [cytosol] + Propionate (n-C3:0) [cytosol]. Na+/Propionate symporter (periplasm), encoded by WP_010170693.1.
- ATP [cytosol] + H2O [cytosol] + L-Proline [periplasm] => ADP [cytosol] + H+ [cytosol] + Phosphate [cytosol] + L-Proline [cytosol]. L-proline transport via ABC system (periplasm), encoded by WP_010173777.1 and WP_010173780.1 and WP_010173782.1.
- H+ [periplasm] + L-Proline [periplasm] <=> H+ [cytosol] + L-Proline [cytosol]. L-proline reversible transport via proton symport (periplasm), no gene assigned.
- Sodium [periplasm] + L-Proline [periplasm] => Sodium [cytosol] + L-Proline [cytosol]. Na+/Proline-L symporter (periplasm), encoded by WP_010170693.1.
- ATP [cytosol] + H2O [cytosol] + Putrescine [periplasm] => ADP [cytosol] + H+ [cytosol] + Phosphate [cytosol] + Putrescine [cytosol]. Putrescine transport via ABC system (periplasm) (EC 3.6.3.31), encoded by WP_010176024.1.
- Quinate [periplasm] <=> Quinate [cytosol]. Quinate transport (periplasm), no gene assigned.
- ATP [cytosol] + H2O [cytosol] + Salmochelin-S4 [cytosol] => ADP [cytosol] + H+ [cytosol] + Phosphate [cytosol] + Salmochelin-S4 [periplasm]. Salmochelin S4 transport via ABC system periplasm, encoded by WP_081447421.1.
- H+ [periplasm] + 4-Hydroxybenzoate [periplasm] <=> 4-Hydroxybenzoate [cytosol] + H+ [cytosol]. UHBZ1t LPAREN pp RPAREN, no gene assigned.
- ATP [cytosol] + L-Cysteine [cytosol] + H2O [cytosol] => ADP [cytosol] + H+ [cytosol] + Phosphate [cytosol] + L-Cysteine [periplasm]. L-cysteine export via ABC system (cytoplasm to periplasm) (EC 3.6.3.21), encoded by WP_010174676.1 and WP_010174677.1.
- ATP [cytosol] + H2O [cytosol] + L-Cysteine [periplasm] => ADP [cytosol] + L-Cysteine [cytosol] + H+ [cytosol] + Phosphate [cytosol]. L-cysteine uptake via ABC system (periplasm) (EC 3.6.3.21), no gene assigned.
- L-Cysteine [cytosol] => L-Cysteine [periplasm]. L-cysteine export via facilitated transport, encoded by WP_010170814.1.
- ATP [cytosol] + Reduced glutathione [cytosol] + H2O [cytosol] => ADP [cytosol] + H+ [cytosol] + Phosphate [cytosol] + Reduced glutathione [periplasm]. Glutathione export via ABC system (cytoplasm to periplasm), encoded by WP_010172661.1 or (WP_010174676.1 and WP_010174677.1).
- ATP [cytosol] + H2O [cytosol] + Reduced glutathione [periplasm] => ADP [cytosol] + Reduced glutathione [cytosol] + H+ [cytosol] + Phosphate [cytosol]. Reduced glutathione via ABC system (periplasm), no gene assigned.
- Lactose [cytosol] + H+ [periplasm] => H+ [cytosol] + Lactose [periplasm]. Lactose transport via proton aniport (periplasm), encoded by WP_010174738.1.
- H+ [periplasm] + Lactose [periplasm] <=> H+ [cytosol] + Lactose [cytosol]. Lactose transport via proton symport (periplasm), no gene assigned.

Genes: WP_010172559.1, WP_010174122.1, WP_010172102.1, WP_010174738.1, WP_010173777.1, WP_010173780.1, WP_010173782.1, WP_010174676.1, WP_010174677.1, WP_010170814.1, WP_010170706.1, WP_010175452.1, WP_010170290.1, WP_010172431.1, WP_081447421.1, WP_010172661.1, WP_010174680.1, WP_010170716.1, WP_010170974.1, WP_010170693.1, WP_010176024.1

Subsystem: Transport, Inner Membrane